LPS lipid A biosynthesis in Fermentimonas caenicola

Class: Bacterial outer membrane biogenesis. Proteins placed by automatic annotation (unreviewed entries).

Member: UDP-3-O-(3-hydroxymyristoyl)glucosamine N-acyltransferase (EC 2.3.1.191). Genes: lpxD (ING2E5B_1687, A0A098C0I3)
  a UDP-3-O-[(3R)-3-hydroxyacyl]-alpha-D-glucosamine + a (3R)-hydroxyacyl-[ACP] = a UDP-2-N,3-O-bis[(3R)-3-hydroxyacyl]-alpha-D-glucosamine + holo-[ACP] + H(+) [RHEA:53836]
